Glutamine biosynthesis in Nitrospira defluvii

Genome GCA_000196815.1 (Other_Bacteria); 6 of 6 orthologous groups present.

- GdhA, Glutamate dehydrogenase (COG0334; EC 1.4.1.2;EC 1.4.1.4): NIDE0440 (CBK40217.1, 419 aa)
  L-glutamate + NAD(+) + H2O = 2-oxoglutarate + NH4(+) + NADH + H(+); L-glutamate + NADP(+) + H2O = 2-oxoglutarate + NH4(+) + NADPH + H(+)
- GlnA, Glutamine synthetase (COG0174; EC 6.3.1.2): NIDE1363 (CBK41113.1, 469 aa)
  L-glutamate + NH4(+) + ATP = L-glutamine + ADP + phosphate + H(+)
- GltB1, Glutamate synthase domain 1 (COG0067; EC 1.4.1.13): NIDE3384 (CBK43070.1, 1506 aa)
  2 L-glutamate + NADP(+) = L-glutamine + 2-oxoglutarate + NADPH + H(+)
- GltB2, Glutamate synthase domain 2 (COG0069; EC 1.4.1.13): NIDE3384 (CBK43070.1, 1506 aa)
  2 L-glutamate + NADP(+) = L-glutamine + 2-oxoglutarate + NADPH + H(+)
- GltB3, Glutamate synthase domain 3 (COG0070; EC 1.4.1.13): NIDE3384 (CBK43070.1, 1506 aa)
  2 L-glutamate + NADP(+) = L-glutamine + 2-oxoglutarate + NADPH + H(+)
- GltD, NADPH-dependent glutamate synthase small chain (COG0493; EC 1.4.1.13): NIDE2455 (CBK42165.1, 456 aa), NIDE3383 (CBK43069.1, 477 aa)
  2 L-glutamate + NADP(+) = L-glutamine + 2-oxoglutarate + NADPH + H(+)
